Pathway: beta-Alanine metabolism - Streptomyces tirandamycinicus
KEGG pathway stir00410
Organism: Streptomyces tirandamycinicus (Prokaryotes > Bacteria > Actinomycetota > Streptomyces)
Genes are placed on KEGG's reference pathway by orthology. The organism may not use every step.
Class: Metabolism > Metabolism of other amino acids

Reactions
  Propenoyl-CoA <=> 3-Hydroxypropionyl-CoA. 3-Hydroxypropionyl-CoA <=> Propenoyl-CoA + H2O (R03045, EC 4.2.1.17). Catalysed by enoyl-CoA hydratase: DDW44_21415; 3-hydroxyacyl-CoA dehydrogenase / enoyl-CoA hydratase / 3-hydroxybutyryl-CoA epimerase: DDW44_27080.
  3-Oxopropanoate => Acetyl-CoA. 3-Oxopropanoate + CoA + NAD+ <=> Acetyl-CoA + CO2 + NADH + H+ (R00705, EC 1.2.1.18, 1.2.1.27). Catalysed by malonate-semialdehyde dehydrogenase (acetylating) / methylmalonate-semialdehyde dehydrogenase: mmsA (DDW44_08755).
  3-Oxopropanoate => Acetyl-CoA. 3-Oxopropanoate + CoA + NADP+ <=> Acetyl-CoA + CO2 + NADPH + H+ (R00706, EC 1.2.1.18). Catalysed by malonate-semialdehyde dehydrogenase (acetylating) / methylmalonate-semialdehyde dehydrogenase: mmsA.
  beta-Alanine <=> 3-Oxopropanoate. beta-Alanine + 2-Oxoglutarate <=> 3-Oxopropanoate + L-Glutamate (R00908, EC 2.6.1.19, 2.6.1.55). Catalysed by 4-aminobutyrate aminotransferase: DDW44_26205; 4-aminobutyrate aminotransferase / (S)-3-amino-2-methylpropionate transaminase / 5-aminovalerate transaminase: gabT (DDW44_22435); taurine---2-oxoglutarate transaminase: DDW44_15905.
  beta-Alanine => Pantothenate. ATP + (R)-Pantoate + beta-Alanine <=> AMP + Diphosphate + Pantothenate (R02473, EC 6.3.2.1). Catalysed by pantoate--beta-alanine ligase: DDW44_16890.
  L-Aspartate => beta-Alanine. L-Aspartate <=> beta-Alanine + CO2 (R00489, EC 4.1.1.11, 4.1.1.15). Catalysed by aspartate 1-decarboxylase: DDW44_28245; glutamate decarboxylase: DDW44_16720; tyrosine decarboxylase / aspartate 1-decarboxylase: mfnA (DDW44_21740).
  5,6-Dihydrouracil <=> 3-Ureidopropionate. 5,6-Dihydrouracil + H2O <=> 3-Ureidopropionate (R02269, EC 3.5.2.2). Catalysed by dihydropyrimidinase: hydA (DDW44_26210).
  3-Ureidopropionate <=> beta-Alanine. 3-Ureidopropionate + H2O <=> beta-Alanine + CO2 + Ammonia (R00905, EC 3.5.1.6). Catalysed by beta-ureidopropionase: DDW44_21730, DDW44_26200; beta-ureidopropionase / N-carbamoyl-L-amino-acid hydrolase: DDW44_11735.
  3-Aminopropanal => beta-Alanine. 3-Aminopropanal + NAD+ + H2O <=> beta-Alanine + NADH + H+ (R00904, EC 1.2.1.3). Catalysed by aldehyde dehydrogenase (NAD+): DDW44_02590, DDW44_04850, DDW44_12765, DDW44_16710, DDW44_18985, DDW44_31145.
  4-Aminobutyraldehyde => 4-Aminobutanoate. 4-Aminobutyraldehyde + NAD+ + H2O <=> 4-Aminobutanoate + NADH + H+ (R02549, EC 1.2.1.3). Catalysed by aldehyde dehydrogenase (NAD+): DDW44_02590, DDW44_04850, DDW44_12765, DDW44_16710, DDW44_18985, DDW44_31145.
